# Lipid metabolism > fatty acid biosynthesis > endoplasmic reticulum-localized fatty acid elongase (FAE) system > fatty acid elongation complex > condensing enzyme activities

Organism: Salvia bowleyana
Source: MapMan bin assignment (PLAZA 5.0)

Lipid metabolism > fatty acid biosynthesis > endoplasmic reticulum-localized fatty acid elongase (FAE) system > fatty acid elongation complex > condensing enzyme activities > 3-ketoacyl-CoA synthase (KCS) (26):
- SalBow1G3960
- SalBow2G1533
- SalBow2G3333
- SalBow2G3582
- SalBow3G0051
- SalBow3G1048
- SalBow3G1174
- SalBow3G3906
- SalBow3G4365
- SalBow4G0320
- SalBow4G0362
- SalBow4G0597
- SalBow4G1249
- SalBow4G1317
- SalBow4G1420
- SalBow5G4285
- SalBow5G5451
- SalBow6G0907
- SalBow6G2540
- SalBow6G4540
- SalBow6G4872
- SalBow6G5117
- SalBow7G4105
- SalBow8G1372
- SalBow8G1675
- SalBow8G5112

Lipid metabolism > fatty acid biosynthesis > endoplasmic reticulum-localized fatty acid elongase (FAE) system > fatty acid elongation complex > condensing enzyme activities > condensing enzyme (ELO) (4):
SalBow1G0300, SalBow1G5672, SalBow5G3599, SalBow7G0397

Identifier: 5.1.6.1.4
Parent bin: Lipid metabolism > fatty acid biosynthesis > endoplasmic reticulum-localized fatty acid elongase (FAE) system > fatty acid elongation complex
Child terms with annotated genes: Lipid metabolism > fatty acid biosynthesis > endoplasmic reticulum-localized fatty acid elongase (FAE) system > fatty acid elongation complex > condensing enzyme activities > 3-ketoacyl-CoA synthase (KCS) (26); Lipid metabolism > fatty acid biosynthesis > endoplasmic reticulum-localized fatty acid elongase (FAE) system > fatty acid elongation complex > condensing enzyme activities > condensing enzyme (ELO) (4)
